L-methionine biosynthesis via salvage pathway in Bisgaardia hudsonensis

Class: Amino-acid biosynthesis. Proteins placed by automatic annotation (unreviewed entries).

Sub-pathway: S-methyl-5-thio-alpha-D-ribose 1-phosphate from S-methyl-5'-thioadenosine (hydrolase route)
Step 1 of 2: adenosylhomocysteine nucleosidase (EC 3.2.2.9); methylthioadenosine nucleosidase (EC 3.2.2.16). Genes: mtnN (EV697_101216, A0A4R2N2J7)
  S-methyl-5'-thioadenosine + H2O = 5-(methylsulfanyl)-D-ribose + adenine [RHEA:13617]
  5'-deoxyadenosine + H2O = 5-deoxy-D-ribose + adenine [RHEA:29859]
  S-adenosyl-L-homocysteine + H2O = S-(5-deoxy-D-ribos-5-yl)-L-homocysteine + adenine [RHEA:17805]
